Organism: Citrus clementina
Source: MapMan bin assignment (PLAZA 5.0)

Genes assigned to this bin (7):
LOC18037943, LOC18039498, LOC18039992, LOC18048183, LOC18049712, LOC18054242, LOC18054469

MapMan bin: Solute transport > carrier-mediated transport > DMT superfamily > solute transporter (TPPT)
Identifier: 24.2.1.7
Parent bin: Solute transport > carrier-mediated transport > DMT superfamily
